A KEGG organism pathway
Organism: Flammeovirga sp. MY04 (Prokaryotes > Bacteria > Bacteroidota > Flammeovirga)
Genes are placed on KEGG's reference pathway by orthology. The organism may not use every step.

Genes
recJ (MY04_2457): single-stranded-DNA-specific exonuclease RecJ [K07462; EC 3.1.-.-]
MY04_3059: single-stranded DNA-binding protein [K03111]
recF (MY04_2883): DNA replication and repair protein RecF [K03629]
recO (MY04_06410): DNA repair protein RecO [K03584]
recR (MY04_0124): recombination protein RecR [K06187]
recA (MY04_3161): recombinase RecA [K03553]
polA (MY04_1495): DNA polymerase I [K02335; EC 2.7.7.7]
ruvA (MY04_1550): Holliday junction branch migration protein RuvA [K03550]
ruvB (MY04_2645): Holliday junction branch migration DNA helicase RuvB [K03551; EC 5.6.2.4]
ruvC (MY04_0588): crossover junction endodeoxyribonuclease RuvC [K01159; EC 3.1.21.10]
recG (MY04_2710): ATP-dependent DNA helicase RecG [K03655; EC 5.6.2.4]
dnaE (MY04_0691): DNA polymerase III subunit alpha [K02337; EC 2.7.7.7]
dnaN (MY04_1260): DNA polymerase III subunit beta [K02338; EC 2.7.7.7]
MY04_0889: DNA polymerase III subunit gamma/tau [K02343; EC 2.7.7.7]
holA (MY04_1655): DNA polymerase III subunit delta [K02340; EC 2.7.7.7]
MY04_3763: DNA polymerase III subunit delta [K02341; EC 2.7.7.7]
MY04_0702: DNA polymerase III [K02342; EC 2.7.7.7]
MY04_1356: 3'-5' exonuclease [K02342; EC 2.7.7.7]
MY04_1553: GIY-YIG nuclease family protein [K02342; EC 2.7.7.7]
MY04_3932: hypothetical protein [K02342; EC 2.7.7.7]
MY04_5359: 3'-5' exonuclease [K02342; EC 2.7.7.7]
priA (MY04_3790): primosomal protein N' [K04066; EC 5.6.2.4]

Name of this pathway: Homologous recombination - Flammeovirga sp. MY04
KEGG pathway flm03440
Class: Genetic Information Processing > Replication and repair
